Chlorophyll degradation in Striga asiatica

Class: Porphyrin-containing compound metabolism. Proteins placed by automatic annotation (unreviewed entries).

Member: chlorophyllase (EC 3.1.1.14). Genes: STAS_20437 (A0A5A7QE79)
  a chlorophyll + H2O = a chlorophyllide + phytol + H(+) [RHEA:19605]
Other members. Genes: STAS_17808 (A0A5A7Q871), STAS_23048 (A0A5A7QMB3)
